very long chain fatty acid biosynthesis I

Organism: Citrus sinensis
Source: SweetorangeCyc enzyme list, placed on PMN pathways by enzyme name (computationally predicted pathway/genome database)

Steps:
1. a very-long-chain 2,3,4-saturated fatty acyl CoA + malonyl-CoA => a very-long-chain 3-oxoacyl-CoA + CO2 + coenzyme A (EC 2.3.1.199; RXN-7697)
   enzyme: very-long-chain 3-ketoacyl-CoA synthase, encoded by ORANGE1.1G037425M.G, ORANGE1.1G037443M.G, ORANGE1.1G010687M.G, ORANGE1.1G014606M.G, ORANGE1.1G044359M.G, ORANGE1.1G041315M.G, ORANGE1.1G043004M.G, ORANGE1.1G010193M.G, ORANGE1.1G038123M.G, ORANGE1.1G009313M.G, ORANGE1.1G009598M.G, ORANGE1.1G039838M.G, ORANGE1.1G030487M.G, ORANGE1.1G010144M.G, ORANGE1.1G045312M.G, ORANGE1.1G008975M.G, ORANGE1.1G023125M.G, ORANGE1.1G039047M.G, ORANGE1.1G044260M.G, ORANGE1.1G037251M.G, ORANGE1.1G041084M.G, ORANGE1.1G009935M.G, ORANGE1.1G009966M.G, ORANGE1.1G041111M.G, ORANGE1.1G045558M.G, ORANGE1.1G046876M.G, ORANGE1.1G043382M.G, ORANGE1.1G011007M.G
2. a very-long-chain 3-oxoacyl-CoA + NADPH + H+ => a very-long-chain (3R)-3-hydroxyacyl-CoA + NADP+ (EC 1.1.1.330; RXN-7698)
   enzyme: very-long-chain 3-oxoacyl-CoA reductase, encoded by ORANGE1.1G020854M.G, ORANGE1.1G036942M.G, ORANGE1.1G023054M.G, ORANGE1.1G020927M.G, ORANGE1.1G021391M.G, ORANGE1.1G030901M.G, ORANGE1.1G044688M.G, ORANGE1.1G042455M.G, ORANGE1.1G017580M.G, ORANGE1.1G019722M.G, ORANGE1.1G046244M.G, ORANGE1.1G045749M.G, ORANGE1.1G022684M.G
3. a very-long-chain (3R)-3-hydroxyacyl-CoA => a very-long-chain (2E)-2-enoyl-CoA + H2O (EC 4.2.1.134; RXN-11750)
   enzyme: very-long-chain 3-hydroxyacyl-CoA dehydratase, encoded by ORANGE1.1G032373M.G, ORANGE1.1G027621M.G, ORANGE1.1G027698M.G
4. a very-long-chain (2E)-2-enoyl-CoA + NADPH + H+ => a very-long-chain 2,3,4-saturated fatty acyl CoA + NADP+ (EC 1.3.1.93; RXN-7711)
   enzyme: very-long-chain enoyl-CoA reductase, encoded by ORANGE1.1G043518M.G

Genes (45): ORANGE1.1G037425M.G, ORANGE1.1G037443M.G, ORANGE1.1G010687M.G, ORANGE1.1G014606M.G, ORANGE1.1G044359M.G, ORANGE1.1G041315M.G, ORANGE1.1G043004M.G, ORANGE1.1G010193M.G, ORANGE1.1G038123M.G, ORANGE1.1G009313M.G, ORANGE1.1G009598M.G, ORANGE1.1G039838M.G, ORANGE1.1G030487M.G, ORANGE1.1G010144M.G, ORANGE1.1G045312M.G, ORANGE1.1G008975M.G, ORANGE1.1G023125M.G, ORANGE1.1G039047M.G, ORANGE1.1G044260M.G, ORANGE1.1G037251M.G, ORANGE1.1G041084M.G, ORANGE1.1G009935M.G, ORANGE1.1G009966M.G, ORANGE1.1G041111M.G, ORANGE1.1G045558M.G, ORANGE1.1G046876M.G, ORANGE1.1G043382M.G, ORANGE1.1G011007M.G, ORANGE1.1G020854M.G, ORANGE1.1G036942M.G, ORANGE1.1G023054M.G, ORANGE1.1G020927M.G, ORANGE1.1G021391M.G, ORANGE1.1G030901M.G, ORANGE1.1G044688M.G, ORANGE1.1G042455M.G, ORANGE1.1G017580M.G, ORANGE1.1G019722M.G, ORANGE1.1G046244M.G, ORANGE1.1G045749M.G, ORANGE1.1G022684M.G, ORANGE1.1G032373M.G, ORANGE1.1G027621M.G, ORANGE1.1G027698M.G, ORANGE1.1G043518M.G

Identifier: PWY-5080
Synonyms: VLCFAs biosynthesis I; VLCFAs biosynthesis
Pathway class: Fatty Acid Biosynthesis
Evidence in the reference record: computational

Summary (from the reference record of this pathway):
A significant amount of the fatty acids synthesized in animals by the cytosolic enzyme complex fatty acid synthase (FAS) or taken up by the diet are further elongated into very long chain fatty acids (VLCFAs), which are at least 22 carbons in length. VLCFAs are also important in plants, where they are the main constituents of hydrophobic polymers (such as cuticular waxes, seed oils and membrane sphigolipids) that prevent dessication at the leaf surface and provide stability to pollen grains [PMID 15277688]. VLCFAs are synthesized in the endoplasmic reticulum by sequential addition of C2 moieties from malonyl-CoA to preformed C18 acyl groups derived from the de novo fatty acid biosynthesis pathway. Each elongation cycle is composed of 4 reactions, similar to that of de novo fatty acid biosynthesis, condensation of a long-chain acyl-CoA and malonyl-CoA to form a 3-oxoacyl-CoA, reduction to a 3-hydroxyacyl-CoA, dehydration to a trans-2,3-dehydroacyl-CoA, and a final reduction to yield a chain-elongated fatty acyl-CoA [PMID 16564093]. Unlike in de novo fatty acid biosynthesis, malonyl-CoA rather than a malonyl-[acp] is used in the condensing reaction. The elongation cycle is catalyzed by a membrane-bound enzyme complex, the elongase [PMID 10907783], which is composed of four enzymes, 3-ketoacyl-CoA synthase or condensing enzyme [PMID 11341960], 3-ketoacyl-CoA reductase, 3-hydroxyacyl-CoA dehydratase and enoyl-CoA reductase [PMID 15829606]. Substrate and tissue specificity of VLCFAs elongation is determined by the condensing enzyme, which catalyzes the rate-limiting reaction. Both saturated and unsaturated fatty acids are elongated via this pathway. Both NADPH and NADH were shown used as the effective reducing power in the two reduction steps, however in many reported cases NADPH is the 'preferred' reductant (reviewed in [PMID 8190743] and [PMID 16564093]).
